Organism: Prochlorothrix hollandica PCC 9006 = CALU 1027. Proteins placed by automatic annotation (unreviewed entries).

Other members. Genes: lspA (PROH_15130, A0A0M2PRE5)

Pathway: lipoprotein biosynthesis (signal peptide cleavage) (protein modification) in Prochlorothrix hollandica PCC 9006 = CALU 1027.
